Organism: Fuscovulum blasticum DSM 2131. Proteins placed by automatic annotation (unreviewed entries).

Sub-pathway: CO(2) and NH(3) from urea (urease route)
Step 1 of 1: urease (EC 3.5.1.5). Genes: ureA (C5F44_01515, A0A2T4JF68), ureB (C5F44_01510, A0A2T4JFG8), ureC (C5F44_01505, A0A2T4JFI7)
  urea + 2 H2O + H(+) = hydrogencarbonate + 2 NH4(+) [RHEA:20557]

Pathway: urea degradation (nitrogen metabolism) in Fuscovulum blasticum DSM 2131.
